Organism: Pollutimonas bauzanensis. Proteins placed by automatic annotation (unreviewed entries).

Sub-pathway: 3-deoxy-D-manno-octulosonate from D-ribulose 5-phosphate
Step 2 of 3: 3-deoxy-8-phosphooctulonate synthase (EC 2.5.1.55). Genes: kdsA (SAMN04488135_104344, A0A1M5VDV1)
  D-arabinose 5-phosphate + phosphoenolpyruvate + H2O = 3-deoxy-alpha-D-manno-2-octulosonate-8-phosphate + phosphate [RHEA:14053]

Pathway: 3-deoxy-D-manno-octulosonate biosynthesis (carbohydrate biosynthesis) in Pollutimonas bauzanensis.
